Pyridoxal phosphate biosynthesis in Limnospira indica PCC 8005

Genome GCF_000973065.1 (Cyanobacteriota); 4 of 8 orthologous groups present.

- PdxB, 4-phosphoerythronate dehydrogenase (COG1052; EC 1.1.1.290): XZ46_RS04975 (WP_006621238.1, 335 aa)
- dxs, Deoxyxylulose-5-phosphate synthase (COG1154; EC 2.2.1.7): XZ46_RS22980 (WP_006623361.1, 638 aa)
- pdxA, 4-hydroxy-L-threonine phosphate dehydrogenase PdxA (COG1995; EC 1.1.1.262): XZ46_RS15040 (WP_008051579.1, 350 aa)
- pdxJ, Pyridoxine 5'-phosphate synthase PdxJ (COG0854; EC 2.6.99.2): XZ46_RS09400 (WP_006626251.1, 237 aa)
Not found in this genome: pdxK (COG2240), pdxH (COG0259), SNZ1 (COG0214), SNZ2 (COG0311)
